Alginate biosynthesis in Providencia stuartii

Class: Glycan biosynthesis. Proteins placed by automatic annotation (unreviewed entries).

Other members. Genes: A3Q29_14960 (A0A1S1HV01)
